# Kaladp0024s0152 targets

Organism: Kalanchoe laxiflora
Source: PlantRegMap
Method: promoter scan with the factor's binding motif, no further support

Genes with the motif in their promoter (535):
Kaladp0081s0126, Kaladp0053s0090, Kaladp0095s0595, Kaladp0103s0006, Kaladp0014s0027, Kaladp0008s0759, Kaladp0071s0158, Kaladp0015s0079, Kaladp0076s0374, Kaladp0032s0192, Kaladp0016s0170, Kaladp0099s0073, Kaladp0034s0150, Kaladp0069s0059, Kaladp0059s0178, Kaladp0060s0003, Kaladp0029s0050, Kaladp0101s0083, Kaladp0008s0341, Kaladp0032s0449, Kaladp0007s0018, Kaladp0068s0231, Kaladp0092s0108, Kaladp0092s0139, Kaladp0067s0150,
Kaladp1071s0020, Kaladp0083s0084, Kaladp0496s0003, Kaladp0048s0164, Kaladp0008s0871, Kaladp0062s0037, Kaladp0383s0005, Kaladp0975s0001, Kaladp0042s0111, Kaladp0024s0376, Kaladp0001s0002, Kaladp0003s0074, Kaladp0090s0001, Kaladp0114s0014, Kaladp0039s0449, Kaladp0088s0012, Kaladp0037s0071, Kaladp0034s0073, Kaladp0056s0026, Kaladp0008s0816, Kaladp0059s0034, Kaladp0048s0452, Kaladp0061s0131, Kaladp0076s0248, Kaladp0036s0271,
Kaladp0048s0005, Kaladp0016s0320, Kaladp0043s0222, Kaladp1222s0025, Kaladp0493s0001, Kaladp0840s0008, Kaladp0395s0012, Kaladp0037s0142, Kaladp0577s0034, Kaladp0044s0041, Kaladp0103s0016, Kaladp0015s0107, Kaladp0026s0121, Kaladp0081s0218, Kaladp0036s0006, Kaladp0058s0050, Kaladp0912s0018, Kaladp0076s0406, Kaladp0031s0097, Kaladp0010s0077, Kaladp0024s0295, Kaladp0011s0082, Kaladp0031s0010, Kaladp0067s0017, Kaladp0095s0135,
Kaladp0088s0035, Kaladp0033s0086, Kaladp0071s0310, Kaladp0047s0085, Kaladp0055s0150, Kaladp0039s0349, Kaladp0101s0290, Kaladp0003s0031, Kaladp0008s0368, Kaladp0010s0076, Kaladp0040s0465, Kaladp0024s0586, Kaladp0074s0053, Kaladp0054s0077, Kaladp0061s0054, Kaladp0061s0096, Kaladp0094s0035, Kaladp0098s0126, Kaladp0058s0476, Kaladp0040s0359, Kaladp0250s0003, Kaladp0037s0155, Kaladp0058s0159, Kaladp0085s0090, Kaladp0073s0100,
Kaladp0046s0328, Kaladp0039s0599, Kaladp0055s0093, Kaladp0015s0112, Kaladp0068s0346, Kaladp0048s0159, Kaladp0024s0467, Kaladp0045s0525, Kaladp0080s0050, Kaladp0055s0303, Kaladp0008s0311, Kaladp0058s0495, Kaladp0039s0702, Kaladp0048s0879, Kaladp0071s0388, Kaladp0054s0021, Kaladp0019s0096, Kaladp0048s0429, Kaladp0068s0224, Kaladp0055s0226, Kaladp0059s0202, Kaladp0029s0023, Kaladp0036s0068, Kaladp0075s0029, Kaladp0008s0102,
Kaladp0040s0046, Kaladp0102s0021, Kaladp0808s0030, Kaladp0095s0279, Kaladp0076s0176, Kaladp1242s0001, Kaladp0003s0143, Kaladp0001s0185, Kaladp0061s0037, Kaladp0039s0478, Kaladp0062s0010, Kaladp0016s0276, Kaladp0053s0487, Kaladp0008s0586, Kaladp0008s0210, Kaladp0047s0100, Kaladp0055s0484, Kaladp1117s0006, Kaladp0026s0063, Kaladp0383s0003, Kaladp0071s0386, Kaladp0045s0082, Kaladp0067s0236, Kaladp0047s0101, Kaladp0079s0034,
Kaladp0043s0013, Kaladp0011s0612, Kaladp0101s0005, Kaladp0696s0002, Kaladp0033s0017, Kaladp0024s0943, Kaladp0050s0113, Kaladp0076s0221, Kaladp0026s0015, Kaladp0087s0019, Kaladp1213s0004, Kaladp0084s0049, Kaladp0082s0179, Kaladp0028s0028, Kaladp0740s0003, Kaladp0008s0482, Kaladp0077s0003, Kaladp0036s0234, Kaladp0011s0226, Kaladp1183s0003, Kaladp0024s0525, Kaladp0012s0045, Kaladp0092s0230, Kaladp0039s0210, Kaladp0024s0628,
Kaladp0033s0145, Kaladp0068s0013, Kaladp0037s0363, Kaladp0076s0233, Kaladp0577s0029, Kaladp0059s0260, Kaladp0046s0329, Kaladp0747s0014, Kaladp0101s0055, Kaladp0417s0010, Kaladp0057s0074, Kaladp1201s0006, Kaladp0011s0882, Kaladp0039s0521, Kaladp0008s0723, Kaladp0042s0144, Kaladp0045s0428, Kaladp0008s0488, Kaladp0011s0548, Kaladp0048s0338, Kaladp0082s0068, Kaladp0028s0101, Kaladp0055s0277, Kaladp0574s0004, Kaladp0024s0604,
Kaladp0024s0677, Kaladp0068s0307, Kaladp0048s0175, Kaladp0032s0267, Kaladp0040s0690, Kaladp0076s0119, Kaladp0050s0317, Kaladp0053s0326, Kaladp0020s0028, Kaladp0045s0494, Kaladp0053s0095, Kaladp0011s0565, Kaladp0040s0453, Kaladp0058s0490, Kaladp0070s0114, Kaladp0722s0002, Kaladp0075s0009, Kaladp0674s0081, Kaladp1222s0031, Kaladp0824s0022, Kaladp1304s0007, Kaladp0048s0579, Kaladp0075s0062, Kaladp0033s0065, Kaladp0674s0194,
Kaladp0027s0027, Kaladp0872s0014, Kaladp0100s0016, Kaladp0042s0220, Kaladp0011s1034, Kaladp0024s0222, Kaladp0055s0153, Kaladp0152s0006, Kaladp0018s0020, Kaladp0018s0081, Kaladp0005s0062, Kaladp0036s0188, Kaladp0047s0048, Kaladp0033s0275, Kaladp0093s0153, Kaladp0096s0112, Kaladp0048s0477, Kaladp0027s0070, Kaladp0055s0044, Kaladp0015s0106, Kaladp0094s0077, Kaladp0007s0094, Kaladp0011s0981, Kaladp0084s0087, Kaladp0761s0001,
Kaladp1284s0002, Kaladp0024s0587, Kaladp0069s0060, Kaladp0096s0010, Kaladp0099s0072, Kaladp0036s0104, Kaladp0008s0546, Kaladp0033s0097, Kaladp0001s0215, Kaladp0098s0177, Kaladp0102s0108, Kaladp0060s0330, Kaladp0010s0105, Kaladp0011s0005, Kaladp0067s0016, Kaladp0010s0226, Kaladp0671s0019, Kaladp0032s0380, Kaladp0087s0085, Kaladp0007s0024, Kaladp0055s0091, Kaladp0096s0105, Kaladp0037s0282, Kaladp0060s0068, Kaladp1129s0053,
Kaladp0018s0248, Kaladp0023s0039, Kaladp0023s0064, Kaladp0102s0034, Kaladp0005s0027, Kaladp0070s0064, Kaladp0011s0621, Kaladp0889s0001, Kaladp1293s0001, Kaladp0067s0273, Kaladp0011s0637, Kaladp0039s0647, Kaladp0021s0034, Kaladp0011s0335, Kaladp0010s0139, Kaladp0029s0025, Kaladp0093s0045, Kaladp0011s0347, Kaladp0040s0384, Kaladp0095s0159, Kaladp0102s0047, Kaladp0093s0150, Kaladp0058s0336, Kaladp0092s0133, Kaladp0808s0017,
Kaladp0045s0071, Kaladp0418s0019, Kaladp0045s0001, Kaladp0032s0196, Kaladp0088s0081, Kaladp0076s0407, Kaladp0024s0306, Kaladp0026s0085, Kaladp0045s0075, Kaladp0037s0181, Kaladp0042s0167, Kaladp0036s0035, Kaladp0024s0298, Kaladp0006s0121, Kaladp0039s0485, Kaladp0050s0245, Kaladp0073s0125, Kaladp0040s0752, Kaladp0018s0291, Kaladp0607s0019, Kaladp0015s0048, Kaladp0045s0533, Kaladp0003s0141, Kaladp0080s0049, Kaladp0046s0090,
Kaladp0016s0375, Kaladp0040s0629, Kaladp0069s0043, Kaladp0015s0176, Kaladp0065s0052, Kaladp0011s0931, Kaladp0069s0015, Kaladp0009s0058, Kaladp0038s0058, Kaladp0081s0168, Kaladp0030s0070, Kaladp0090s0063, Kaladp0071s0093, Kaladp0041s0039, Kaladp0016s0180, Kaladp0008s0801, Kaladp0061s0056, Kaladp0039s0720, Kaladp0001s0073, Kaladp0093s0127, Kaladp0067s0206, Kaladp0057s0139, Kaladp0053s0557, Kaladp0058s0140, Kaladp0048s0721,
Kaladp0071s0078, Kaladp0088s0094, Kaladp0048s0650, Kaladp0076s0167, Kaladp0095s0187, Kaladp0032s0023, Kaladp0040s0738, Kaladp0101s0060, Kaladp0060s0468, Kaladp0037s0340, Kaladp0047s0086, Kaladp0026s0116, Kaladp0008s0280, Kaladp0039s0708, Kaladp0515s0238, Kaladp1246s0021, Kaladp0087s0013, Kaladp0050s0247, Kaladp0024s0789, Kaladp0026s0076, Kaladp1222s0002, Kaladp0118s0002, Kaladp0032s0286, Kaladp0087s0136, Kaladp0024s0400,
Kaladp0082s0128, Kaladp0101s0038, Kaladp0091s0107, Kaladp0058s0650, Kaladp0046s0207, Kaladp0059s0054, Kaladp0045s0038, Kaladp0067s0300, Kaladp0058s0335, Kaladp0037s0344, Kaladp0082s0168, Kaladp0096s0145, Kaladp1116s0005, Kaladp0088s0040, Kaladp0040s0656, Kaladp0065s0038, Kaladp0076s0145, Kaladp0846s0001, Kaladp0033s0199, Kaladp0058s0543, Kaladp0490s0008, Kaladp0048s0960, Kaladp0091s0112, Kaladp0046s0186, Kaladp0100s0101,
Kaladp0606s0015, Kaladp0213s0002, Kaladp0351s0010, Kaladp0092s0233, Kaladp0090s0031, Kaladp0053s0252, Kaladp0514s0001, Kaladp0011s0605, Kaladp0001s0244, Kaladp0101s0216, Kaladp0279s0002, Kaladp0062s0224, Kaladp0092s0203, Kaladp0418s0020, Kaladp0055s0127, Kaladp0048s0779, Kaladp0040s0154, Kaladp0038s0110, Kaladp0001s0235, Kaladp0011s0849, Kaladp0048s0415, Kaladp0061s0044, Kaladp0091s0137, Kaladp1319s0010, Kaladp0100s0035,
Kaladp0008s0410, Kaladp0039s0476, Kaladp0095s0529, Kaladp0334s0006, Kaladp0044s0044, Kaladp0075s0010, Kaladp0072s0042, Kaladp1319s0036, Kaladp0048s0389, Kaladp0032s0077, Kaladp0019s0148, Kaladp0050s0337, Kaladp0011s0272, Kaladp0024s0579, Kaladp0034s0089, Kaladp0065s0027, Kaladp0033s0307, Kaladp0087s0079, Kaladp0049s0052, Kaladp0024s0173, Kaladp0086s0061, Kaladp0863s0004, Kaladp1109s0006, Kaladp0060s0144, Kaladp0045s0174,
Kaladp0674s0013, Kaladp0024s0547, Kaladp0674s0080, Kaladp0060s0259, Kaladp0034s0149, Kaladp0024s0790, Kaladp0043s0257, Kaladp0045s0224, Kaladp0045s0148, Kaladp0042s0044, Kaladp0024s0024, Kaladp0045s0532, Kaladp0045s0135, Kaladp0033s0178, Kaladp0292s0012, Kaladp0095s0270, Kaladp0076s0426, Kaladp0045s0514, Kaladp0053s0540, Kaladp0114s0012, Kaladp0040s0155, Kaladp0607s0026, Kaladp0457s0012, Kaladp0079s0147, Kaladp0065s0042,
Kaladp0515s0066, Kaladp0030s0049, Kaladp0188s0001, Kaladp0040s0383, Kaladp0042s0357, Kaladp0009s0047, Kaladp0037s0369, Kaladp0032s0111, Kaladp0048s0600, Kaladp0071s0083, Kaladp0032s0098, Kaladp0080s0125, Kaladp0037s0275, Kaladp0022s0226, Kaladp0039s0179, Kaladp0026s0016, Kaladp0002s0125, Kaladp0048s0717, Kaladp0096s0143, Kaladp0008s0123, Kaladp0032s0202, Kaladp0028s0011, Kaladp0091s0036, Kaladp0041s0014, Kaladp0033s0324,
Kaladp0026s0120, Kaladp0060s0263, Kaladp0028s0018, Kaladp0032s0133, Kaladp0046s0153, Kaladp0076s0070, Kaladp0049s0046, Kaladp0040s0401, Kaladp0095s0697, Kaladp0038s0042, Kaladp0044s0042, Kaladp0045s0065, Kaladp0101s0195, Kaladp0095s0039, Kaladp0083s0064, Kaladp0769s0003, Kaladp0025s0047, Kaladp0046s0258, Kaladp0034s0178, Kaladp0098s0132, Kaladp0050s0019, Kaladp0088s0048, Kaladp0037s0306, Kaladp0045s0442, Kaladp0472s0003,
Kaladp0039s0711, Kaladp0084s0008, Kaladp0022s0083, Kaladp0201s0006, Kaladp0517s0005, Kaladp0076s0071, Kaladp0060s0331, Kaladp0047s0057, Kaladp0039s0649, Kaladp0011s0497
